One subsystem of EMBL GEMs Saccharomonospora saliphila YIM 90502, a genome-scale metabolic model of Saccharomonospora saliphila YIM 90502: 6 reactions and 5 genes.
The model file names no subsystems; reactions are grouped by the subsystem or pathway that their identifiers have in BiGG, VMH, KEGG or MetaCyc, so a group may be only a fragment of its pathway.

- Formaldehyde + H2O + NAD+ -> Formate + 2 H+ + NADH in the cytosol. Aldehyde dehydrogenase  formaldehyde  NAD (EC 1.2.1.46), encoded by WP_019816479.1 or WP_019818947.1.
- Mycothiol (reduced) + Bimane -> 2 H+ + Bimane conjugated mycothiol (mtb) in the cytosol. BMNMSHS, no gene assigned.
- ATP + L-Cysteine + 1D-myo-inositol 2-deoxy-D-glucopyranoside -> AMP + 2 H+ + Diphosphate + Cys-1D-myo-inositol 2-deoxy-D-glucopyranoside in the cytosol. Cys-1D-myo-inositol 2-deoxy-D-glucopyranoside synthase, encoded by WP_019819196.1.
- Formyl-CoA + H2O -> CoA + Formate + H+ in the cytosol. Formyl coa hydrolase (EC 3.1.2.10), encoded by WP_019815487.1.
- NADP+ + 2 Mycothiol (reduced) <-> H+ + NADPH + Mycothiol (oxidized - dimer) in the cytosol. MYCTR, encoded by WP_019813469.1.
- Oxidized glutathione + 2 Mycothiol (reduced) <-> 2 Reduced glutathione + Mycothiol (oxidized - dimer) in the cytosol. MYCTR2, encoded by WP_019813469.1.

Genes: WP_019816479.1, WP_019818947.1, WP_019819196.1, WP_019815487.1, WP_019813469.1

Subsystem: Redox Metabolism